Organism: Physcomitrium patens
Source: MapMan bin assignment (MapMan store resource 542)

MAP-kinase (11):
pp3c11_19720v3.1, pp3c15_23940v3.1, pp3c16_10810v3.1, pp3c20_10210v3.1, pp3c22_9770v3.1, pp3c23_1130v3.1, pp3c26_11530v3.1, pp3c7_6670v3.1, pp3c9_1160v3.1, pp3c9_1168v3.1, pp3c9_24360v3.1

MapMan bin: Protein modification > phosphorylation > protein dual-specifity phosphatase families
Identifier: 18.4.27
Parent bin: Protein modification > phosphorylation
Child terms with annotated genes: Protein modification > phosphorylation > protein dual-specifity phosphatase families > MAP-kinase phosphatase (11)
